Organism: Trypanosoma cruzi marinkellei. Proteins placed by automatic annotation (unreviewed entries).

Other members. Genes: MOQ_004972 (K2MVS6), MOQ_004335 (K2N1H2), MOQ_002960 (K2N5B4)

Pathway: phosphatidylethanolamine biosynthesis (phospholipid metabolism) in Trypanosoma cruzi marinkellei.
